1,4-dihydroxy-2-naphthoate biosynthesis in Streptomyces echinatus

Class: Quinol/quinone metabolism. Proteins placed by automatic annotation (unreviewed entries).

Other members. Genes: FHS34_000082 (A0A7W9UMW8)
